EMBL GEMs Thalassomonas actiniarum A5K 106, a genome-scale metabolic model of Thalassomonas actiniarum A5K 106: subsystems with one or two reactions
The model file names no subsystems; reactions are grouped by the subsystem or pathway that their identifiers have in BiGG, VMH, KEGG or MetaCyc, so a group may be only a fragment of its pathway.

1. 3-oxoadipyl-CoA thiolase, EC 2.3.1.174
   CoA + 3-Oxoadipyl-CoA => Acetyl-CoA + Succinyl-CoA  (cytosol)
Subsystem: Benzoate degradation

1. 4-Aminobutyraldehyde:NAD+ oxidoreductase, EC 1.2.1.3
   4-Aminobutanal + H2O + NADP+ => 4-Aminobutanoate + 2 H+ + NADPH  (cytosol)
   Genes: WP_044832133.1
Subsystem: Urea cycle and metabolism of amino groups

1. Acyl-CoA dehydrogenase (butanoyl-CoA), EC 1.3.99.2
   Crotonoyl-CoA + H+ + NADH => Butanoyl-CoA + NAD+  (cytosol)
   Genes: WP_044833077.1 or WP_044833886.1
2. Acyl-CoA dehydrogenase (hexanoyl-CoA), EC 1.3.1.44
   H+ + Trans-Hex-2-enoyl-CoA + NADH => Hexanoyl-CoA (n-C6:0CoA) + NAD+  (cytosol)
   Genes: WP_044833077.1 or WP_044833886.1 or WP_084693048.1
Subsystem: Fatty Acid Degradation

1. Acyl Carrier Protein Synthase, EC 3.6.1.-
   CoA + H2O => 2 H+ + Pantetheine 4'-phosphate + Adenosine 3',5'-bisphosphate  (cytosol)
   Genes: WP_044833664.1
2. Phosphopantothenate-cysteine ligase, EC 6.3.2.5
   D-4'-Phosphopantothenate + CTP + L-Cysteine => N-((R)-4-Phosphopantothenoyl)-L-cysteine + CDP + H+ + Phosphate  (cytosol)
   Genes: WP_044834325.1
Subsystem: Vitamins and Cofactor Biosynthesis

1. Acetyl-CoA synthase (propionate), EC 6.2.1.17
   ATP + CoA + Propionate (n-C3:0) => AMP + Propanoyl-CoA + Diphosphate  (cytosol)
   Genes: WP_044835010.1 or WP_053042805.1
2. (S)-Methylmalonate semialdehyde:NAD+ oxidoreductase (CoA-propanoylating), EC 1.2.1.27
   CoA + NAD+ + (S)-Methylmalonate semialdehyde => CO2 + NADH + Propanoyl-CoA  (cytosol)
   Genes: WP_044832135.1
Subsystem: Propanoate metabolism

1. 4 amino 5 hydroxymethyl 2 methylpyrimidine synthetase
   5-amino-1-(5-phospho-D-ribosyl)imidazole + 2 H+ => 4-Amino-5-hydroxymethyl-2-methylpyrimidine + Glycolaldehyde + Phosphate  (cytosol)
Subsystem: Thiamine metabolism

1. 4 amino 5 hydroxymethyl 2 methylpyrimidine synthetase
   5-amino-1-(5-phospho-D-ribosyl)imidazole + H2O => 4-Amino-5-hydroxymethyl-2-methylpyrimidine + Glycolaldehyde + 0.5 O2 + Phosphate  (cytosol)
Subsystem: Coenzymes and prosthetic groups

1. Phosphoribosylaminoimidazole carboxylase, EC 4.1.1.21
   5-amino-1-(5-phospho-D-ribosyl)imidazole + CO2 <=> 5-amino-1-(5-phospho-D-ribosyl)imidazole-4-carboxylate + H+  (cytosol)
   Genes: WP_044833158.1
Subsystem: IMP Biosynthesis

1. Pyruvate dehydrogenase (dihydrolipoamide dehydrogenase) reversible, EC 1.8.1.4
   NAD+ + Dihydrolipoamide => H+ + NADH + Lipoamide  (cytosol)
2. Oxoglutarate dehydrogenase (lipoamide), EC 1.2.4.2
   2-Oxoglutarate + H+ + Lipoamide <=> CO2 + S Succinyldihydrolipoamide  (cytosol)
Subsystem: TCA cycle

1. Alcohol dehydrogenase  glycerol  NADP, EC 1.1.1.72
   D-Glyceraldehyde + H+ + NADPH => Glycerol + NADP+  (cytosol)
   Genes: WP_053042929.1
2. D-Glyceraldehyde dehydrogenase, EC 1.2.1.3
   D-Glyceraldehyde + H2O + NAD+ => (R)-Glycerate + 2 H+ + NADH  (cytosol)
   Genes: WP_044832133.1
Subsystem: Glycerolipid metabolism

1. Betaine-aldehyde dehydrogenase, EC 1.2.1.8
   Betaine aldehyde + H2O + NAD+ => Glycine betaine + 2 H+ + NADH  (cytosol)
   Genes: WP_044830839.1 or WP_044835428.1
2. SER AL, EC 4.3.1.19
   L-Serine => H+ + Pyruvate + Ammonia  (cytosol)
   Genes: WP_044834350.1
Subsystem: Glycine, serine and threonine metabolism

1. Betaine-aldehyde dehydrogenase, EC 1.2.1.8
   Betaine aldehyde + H2O + NADP+ => Glycine betaine + 2 H+ + NADPH  (cytosol)
   Genes: WP_044830839.1
2. CHOLINE-SULFATASE-RXN, EC 3.1.6.6
   H2O + Choline sulfate => Choline + H+ + Sulfate  (cytosol)
   Genes: WP_053043066.1
Subsystem: Alternate Carbon and Nitrogen source, Amines and Polyamines Metabolism

1. Choline dehydrogenase, EC 1.1.1.1
   Choline + NAD+ => Betaine aldehyde + H+ + NADH  (cytosol)
   Genes: WP_044830345.1 or WP_044830942.1 or WP_044833028.1
2. D amino acid oxidase, EC 1.4.3.3
   D-Alanine + H2O + O2 => Hydrogen peroxide + Ammonium + Pyruvate  (cytosol)
   Genes: WP_044835694.1
Subsystem: Other Amino Acid Metabolism

1. Choline dehydrogenase  FAD dependent, EC 1.1.99.1
   Choline + FAD => Betaine aldehyde + FADH2  (cytosol)
   Genes: WP_044835427.1
Subsystem: Other function

1. Choline sulfate ABC transporter
   ATP [cytosol] + H2O [cytosol] + Choline sulfate [periplasm] => ADP [cytosol] + H+ [cytosol] + Phosphate [cytosol] + Choline sulfate [cytosol]
Subsystem: Transport, ABC system

1. Menauinol oxidase  72 protons
   4 H+ [cytosol] + 0.5 O2 [cytosol] + Menaquinol 7 [cytosol] => H2O [cytosol] + 4 H+ [extracellular space] + Menaquinone 7 [cytosol]
2. NADH dehydrogenase  Menaquinone 7  no proton
   H+ + NADH + Menaquinone 7 => NAD+ + Menaquinol 7  (cytosol)
   Genes: WP_044834875.1
Subsystem: Membrane bioenergetics

1. Dihydroneopterin aldolase
   Dihydroneopterin => Glycolaldehyde + 2 Amino 4 hydroxy 6 hydroxymethyl 7 8 dihydropteridine  (cytosol)
   Genes: WP_044831903.1
2. Dihydropteroate synthase
   4-Aminobenzoate + 2 Amino 4 hydroxy 6 hydroxymethyl 7 8 dihydropteridine => Dihydropteroate + H2O  (cytosol)
   Genes: WP_084692562.1
Subsystem: Folate biosynthesis

1. DHORD3, EC 1.3.3.1
   (S)-Dihydroorotate + Menaquinone 6 <=> Orotate + Menaquinol 6  (cytosol)
Subsystem: UTP/CTP de novo Synthesis

1. 6,7-dihydropteridine reductase, EC 1.5.1.34
   H+ + NADH + 6,7-Dihydrobiopterin => NAD+ + Tetrahydrobiopterin  (cytosol)
   Genes: WP_044830996.1
Subsystem: Tetrahydrobiopterin

1. 3-hydroxyacyl-CoA dehydratase (3-hydroxyisobutyryl-CoA) (mitochondria), EC 4.2.1.17
   H2O + 2-Methylprop-2-enoyl-CoA => (S)-3-Hydroxyisobutyryl-CoA  (cytosol)
Subsystem: Valine, leucine and isoleucine degradation

1. Formate Dehydrogenase(Ferredoxin dependent)
   CO2 + H+ + Ferredoxin (reduced form 4:2) => Formate + Ferredoxin (oxidized form 4:2)  (cytosol)
   Genes: WP_044834535.1
Subsystem: Wood Ljungadhl Pathway

1. Glycerol-3-phosphate dehydrogenase (FAD), EC 1.1.99.5
   FAD + Glycerol 3-phosphate => Dihydroxyacetone phosphate + FADH2  (cytosol)
   Genes: WP_044833460.1 or WP_053042798.1
2. 3-oxoacid CoA-transferase (Succinyl-CoA: acetoacetate), EC 2.8.3.5
   Acetoacetate + Succinyl-CoA => Acetoacetyl-CoA + Succinate  (cytosol)
   Genes: WP_044833894.1 or WP_044833895.1 or (WP_044833894.1 and WP_044833895.1)
Subsystem: Central Metabolism

1. GADktpp, EC 1.1.99.3
   FAD [cytosol] + D-Gluconate [periplasm] <=> FADH2 [cytosol] + 2-Dehydro-D-gluconate [periplasm]
   Genes: WP_044833231.1 and WP_044834286.1
Subsystem: Glycolysis

1. D-glucarate transport via proton symport, reversible
   D-Glucarate [extracellular space] + H+ [extracellular space] <=> D-Glucarate [cytosol] + H+ [cytosol]
2. 4-aminobutyrate/glutamate antiport
   4-Aminobutanoate [cytosol] + L-Glutamate [extracellular space] <=> L-Glutamate [cytosol] + 4-Aminobutanoate [extracellular space]
Subsystem: Putative Transporters

1. Glycolate dehydrogenase (NAD), EC 1.1.1.79
   Glyoxylate + H+ + NADH => Glycolate + NAD+  (cytosol)
   Genes: WP_044830622.1
2. Glycolate dehydrogenase (NADP), EC 1.1.1.79
   Glyoxylate + H+ + NADPH => Glycolate + NADP+  (cytosol)
   Genes: WP_044830622.1
Subsystem: Glyoxylate Metabolism

1. Gnnuc, EC 3.2.2.8
   Guanosine + H2O => Guanine + D-Ribose  (cytosol)
   Genes: WP_044831679.1
Subsystem: Purine metabolism

1. Glutathione peridoxase, EC 1.11.1.9
   2 Reduced glutathione + Hydrogen peroxide => Oxidized glutathione + 2 H2O  (cytosol)
   Genes: WP_044834865.1 or WP_084693027.1
Subsystem: Glutathione metabolism

1. HCO3 equilibration reaction, EC 4.2.1.1
   CO2 + H2O <=> H+ + Bicarbonate  (cytosol)
   Genes: WP_044830787.1 (can also be spontaneous)
Subsystem: Butanoate metabolism

1. 2-hydroxyhepta-2,4-diene-1,7-dioate isomerase
   2-Hydroxyhepta-2-4-dienedioate <=> 2-Oxohept-3-ene-1,7-dioate  (cytosol)
   Genes: WP_044833322.1
Subsystem: Tyrosine metabolism

1. Hydroxymethylglutaryl-CoA lyase, EC 4.1.3.4
   Hydroxymethylglutaryl CoA => Acetoacetate + Acetyl-CoA  (cytosol)
   Genes: WP_044833893.1
Subsystem: Terpenoid backbone biosynthesis

1. Isocitrate dehydrogenase (NAD), EC 1.1.1.41
   Isocitrate + NAD+ <=> 2-Oxoglutarate + CO2 + NADH  (cytosol)
   Genes: WP_044830962.1
Subsystem: Citrate cycle (TCA cycle)

1. Potassium transport out via proton antiport
   Potassium [cytosol] + H+ [extracellular space] => H+ [cytosol] + Potassium [extracellular space]
   Genes: WP_044835644.1 or WP_044835646.1 or WP_044835647.1
Subsystem: Channel-type facilitator

1. LDH D1
   D-Lactate + Menaquinone 6 => Pyruvate + Menaquinol 6  (cytosol)
   Genes: WP_044834672.1
Subsystem: Respiratory chain

1. Laminarinase (extracellular)
   14 H2O + Laminarin (n=30 repeat units, beta -1,3 glc) => 15 Laminaribiose  (extracellular space)
   Genes: WP_063888664.1
Subsystem: Laminarine Metabolism

1. Alpha glucosidase, EC 3.2.1.20
   H2O + Maltose => 2 D-Glucose  (cytosol)
   Genes: WP_044832266.1
2. Maltose phosphorylase, EC 2.4.1.8
   Maltose + Phosphate => D-Glucose + Beta D Glucose 1 phosphate  (cytosol)
   Genes: WP_053043357.1
Subsystem: Starch and sucrose metabolism

1. 5-Methylcytosine aminohydrolase, EC 3.5.4.1
   H+ + H2O + 5-Methylcytosine <=> Ammonium + Thymine  (cytosol)
   Genes: WP_044832980.1
Subsystem: Nucleotide Metabolism

1. 2C-methyl-D-erythritol 2,4 cyclodiphosphate dehydratase
   2-C-methyl-D-erythritol 2,4-cyclodiphosphate + H+ => 1-hydroxy-2-methyl-2-(E)-butenyl 4-diphosphate + H2O  (cytosol)
   Genes: WP_044831862.1
Subsystem: Polyprenyl Metabolism

1. NADH dehydrogenase (ubiquinone-8 & 3.5 protons), EC 1.6.5.3
   4.5 H+ [cytosol] + NADH [cytosol] + Ubiquinone-8 [cytosol] => NAD+ [cytosol] + Ubiquinol-8 [cytosol] + 3.5 H+ [extracellular space]
   Genes: WP_044830777.1 and WP_044830778.1 and WP_044830779.1 and WP_044830780.1 and WP_044830781.1 and WP_044830782.1 and WP_044830783.1 and WP_044830933.1 and WP_053042783.1 and WP_063888624.1 and WP_084692445.1 and WP_084692446.1 and WP_084692465.1
2. Succinyl-coA reductase (NADPH), EC 1.2.1.76
   H+ + NADPH + Succinyl-CoA <=> CoA + NADP+ + Succinic semialdehyde  (cytosol)
   Genes: WP_044833645.1
Subsystem: Oxidoreduction of electron transfer metabolites

1. Ammomnium proton dissociation
   H+ + Ammonia <=> Ammonium  (cytosol)
   Genes: none (spontaneous)
Subsystem: Other

1. Nucleoside-triphosphatase (ATP), EC 3.6.4.9
   ATP + H2O => ADP + H+ + Phosphate  (cytosol)
   Genes: WP_044831532.1 or WP_044832452.1 or WP_044833821.1
2. ATP maintenance requirement, EC 3.6.1.15, 3.6.1.3, 3.6.1.5
   ATP + H2O => ADP + H+ + Phosphate  (cytosol)
   Genes: none (spontaneous)
Subsystem: Biomass and maintenance functions

1. NTRARz
   Nitrate + Reduced thioredoxin => H2O + Nitrite + Oxidized thioredoxin  (cytosol)
   Genes: WP_044831509.1
Subsystem: Nitrite metabolism

1. Oxalate decarboxylase, EC 4.1.1.2
   H+ + Oxalate => CO2 + Formate  (cytosol)
   Genes: WP_044833118.1
Subsystem: Photorespiration/Glyoxylate Degredation

1. Phenylacetic acid transport via outer membrane porin
   Phenylacetic acid [extracellular space] <=> Phenylacetic acid [periplasm]
   Genes: WP_044832957.1
Subsystem: Aromatic Acid Breakdown

1. Pyruvate dehydrogenase (lipoamide), EC 1.2.4.1
   H+ + Pyruvate + Lipoamide => CO2 + S-Acetyldihydrolipoamide  (cytosol)
   Genes: WP_044833613.1
2. Pyruvate dehydrogenase (dihydrolipoamide) reversible, EC 2.3.1.12
   CoA + S-Acetyldihydrolipoamide <=> Acetyl-CoA + Dihydrolipoamide  (cytosol)
   Genes: WP_044833614.1
Subsystem: Gluconeogenesis

1. L-Phenylalanine,tetrahydrobiopterin:oxygen oxidoreductase (4-hydroxylating) Phenylalanine, tyrosine and tryptophan biosynthesis EC:1.14.16.1
   O2 + L-Phenylalanine + Tetrahydrobiopterin => H2O + L-Tyrosine + 6,7-Dihydrobiopterin  (cytosol)
   Genes: WP_044835071.1
Subsystem: Homogentisate Pathway

1. Peroxidase (multiple substrates), EC 1.11.1.7
   Hydrogen peroxide + Methanol => Formaldehyde + 2 H2O  (cytosol)
   Genes: WP_044831915.1
Subsystem: Redox Metabolism

1. Pyridoxine oxidase, EC 1.4.3.5
   O2 + Pyridoxine => Hydrogen peroxide + Pyridoxal  (cytosol)
   Genes: WP_044834677.1
Subsystem: Vitamin B6 metabolism

1. Pyridoxal oxidase, EC 1.4.3.5
   2 Hydrogen peroxide + Pyridoxamine => 2 H2O + Ammonium + 0.5 O2 + Pyridoxal  (cytosol)
   Genes: WP_044834677.1
Subsystem: Pyridoxine Metabolism

1. Raffinose hydrolase, EC 3.2.1.26
   H2O + Raffinose => D-Fructose + Melibiose  (periplasm)
Subsystem: Alternate Carbon source

1. D sorbitol transport in via proton symport
   H+ [extracellular space] + D-Sorbitol [extracellular space] => H+ [cytosol] + D-Sorbitol [cytosol]
   Genes: WP_044832015.1
Subsystem: Secondary transporters

1. Serine-pyruvate aminotransferase, EC 2.6.1.51
   Pyruvate + L-Serine <=> L-Alanine + Hydroxypyruvate  (cytosol)
   Genes: WP_044833372.1
Subsystem: Alanine, aspartate and glutamate metabolism

1. Sucrose transport in via ABC transport
   ATP [cytosol] + H2O [cytosol] + Sucrose [extracellular space] => ADP [cytosol] + H+ [cytosol] + Phosphate [cytosol] + Sucrose [cytosol]
Subsystem: SUC transport

1. Sulfite reductase  NADPH2, EC 1.8.1.2
   4 H+ + 3 NADPH + Sulfite => 3 H2O + Hydrogen sulfide + 3 NADP+  (cytosol)
   Genes: WP_044833133.1
Subsystem: Phosphate and sulfur

1. Hydrogen peroxide reductase (thioredoxin), EC 1.11.1.16
   Hydrogen peroxide + Reduced thioredoxin => 2 H2O + Oxidized thioredoxin  (cytosol)
   Genes: (WP_044834280.1 and WP_044836395.1) or (WP_044834387.1 and WP_044836013.1)
Subsystem: Cofactor and Prosthetic Group Metabolism

1. TMDSf, EC 2.1.1.45
   DUMP + Reduced FMN + 5,10-Methylenetetrahydrofolate => DTMP + FMN + 5,6,7,8-Tetrahydrofolate  (cytosol)
Subsystem: Nucleotide interconversion

1. Tryptophan transaminase, EC 2.6.1.27
   2-Oxoglutarate + L-Tryptophan <=> L-Glutamate + Indolepyruvate  (cytosol)
   Genes: WP_044831332.1 or WP_044833297.1 or WP_044833413.1 or WP_044833686.1
Subsystem: Tryptophan metabolism

1. Urease, EC 3.5.1.5
   2 H+ + H2O + Urea => CO2 + 2 Ammonium  (cytosol)
   Genes: WP_044834233.1 and WP_044834234.1 and WP_044834235.1
Subsystem: UREA CYCLE

1. Uricase, EC 1.7.3.3
   2 H2O + O2 + Urate => Allantoin + CO2 + Hydrogen peroxide  (cytosol)
Subsystem: Nucleotides and nucleic acids

1. Xylanase (endo-acting) (extracellular)
   H2O + Xylan (12 backbone units, 3 glcur side chain) => Xylan (4 backbone units, 1 glcur side chain) + Xylan (8 backbone units, 2 glcur side chain)  (extracellular space)
   Genes: WP_084692802.1
2. Xylanase (endo-acting) (extracellular)
   H2O + Xylan (8 backbone units, 2 glcur side chain) => 2 Xylan (4 backbone units, 1 glcur side chain)  (extracellular space)
   Genes: WP_084692802.1
Subsystem: Xylan Metabolism